# Amino acid metabolism > biosynthesis > pyruvate family > alanine > alanine aminotransferase

Organism: Vaccinium macrocarpon
Source: MapMan bin assignment (PLAZA 5.0)

Genes assigned to this bin (2):
- vmacro15087
- vmacro18767

Identifier: 4.1.3.1.1
Parent bin: Amino acid metabolism > biosynthesis > pyruvate family > alanine
